Phosphatidylethanolamine biosynthesis in Lichenibacterium minor

Class: Phospholipid metabolism. Proteins placed by automatic annotation (unreviewed entries).

Sub-pathway: phosphatidylethanolamine from CDP-diacylglycerol
Step 2 of 2: phosphatidylserine decarboxylase (EC 4.1.1.65). Genes: psd (D3273_05630, A0A4Q2UCG3)
  a 1,2-diacyl-sn-glycero-3-phospho-L-serine + H(+) = a 1,2-diacyl-sn-glycero-3-phosphoethanolamine + CO2 [RHEA:20828]
